Putrescine degradation in Amazona aestiva

Class: Amine and polyamine degradation. Proteins placed by automatic annotation (unreviewed entries).

Sub-pathway: N-acetylputrescine from putrescine
Step 1 of 1: diamine N-acetyltransferase (EC 2.3.1.57). Genes: AAES_55063 (A0A0Q3MMP6)
  an alkane-alpha,omega-diamine + acetyl-CoA = an N-acetylalkane-alpha,omega-diamine + CoA + H(+) [RHEA:11116]
  spermine + acetyl-CoA = N(1)-acetylspermine + CoA + H(+) [RHEA:33099]
  spermidine + acetyl-CoA = N(1)-acetylspermidine + CoA + H(+) [RHEA:28150]
